# Mycobacterium phage EleanorGeorge

Carbohydrate-active enzymes of this genome, by CAZy family (locus or protein name [GenBank protein]).
Taxonomy ID: 2301563
Lineage: Viruses; Duplodnaviria; Heunggongvirae; Uroviricota; Caudoviricetes; Caudoviricetes incertae sedis; Gracegardnervirinae; Cheoctovirus; Cheoctovirus eleanorgeorge
Glycoside Hydrolases (GH) in 1 proteins; GlycosylTransferases (GT) in 2 proteins

GH184 (1): SEA_ELEANORGEORGE_30 [AXQ60730.1]
GTnc (2): SEA_ELEANORGEORGE_105 [AXQ60805.1]; SEA_ELEANORGEORGE_107 [AXQ60807.1]